Lysine biosynthesis - Exiguobacterium marinum
KEGG pathway emm00300
Organism: Exiguobacterium marinum (Prokaryotes > Bacteria > Bacilli > Exiguobacterium)
Genes are placed on KEGG's reference pathway by orthology. The organism may not use every step.
Class: Metabolism > Amino acid metabolism

Lysine biosynthesis, succinyl-DAP pathway, aspartate => lysine (module M00016, partly present):
1) L-Aspartate => 4-Phospho-L-aspartate. ATP + L-Aspartate <=> ADP + 4-Phospho-L-aspartate (R00480, EC 2.7.2.4). Catalysed by aspartate kinase: PTI97_02295.
2) 4-Phospho-L-aspartate => L-Aspartate 4-semialdehyde. L-Aspartate 4-semialdehyde + Orthophosphate + NADP+ <=> 4-Phospho-L-aspartate + NADPH + H+ (R02291, EC 1.2.1.11). Catalysed by aspartate-semialdehyde dehydrogenase: PTI97_02300.
3) L-Aspartate 4-semialdehyde => (2S,4S)-4-Hydroxy-2,3,4,5-tetrahydrodipicolinate. L-Aspartate 4-semialdehyde + Pyruvate <=> (2S,4S)-4-Hydroxy-2,3,4,5-tetrahydrodipicolinate + H2O (R10147, EC 4.3.3.7). Catalysed by 4-hydroxy-tetrahydrodipicolinate synthase: dapA (PTI97_02305).
4) (2S,4S)-4-Hydroxy-2,3,4,5-tetrahydrodipicolinate => 2,3,4,5-Tetrahydrodipicolinate. 2,3,4,5-Tetrahydrodipicolinate + NAD+ + H2O <=> (2S,4S)-4-Hydroxy-2,3,4,5-tetrahydrodipicolinate + NADH + H+ (R04198, EC 1.17.1.8). Catalysed by 4-hydroxy-tetrahydrodipicolinate reductase: dapB (PTI97_02310). Alternatively: 2,3,4,5-Tetrahydrodipicolinate + NADP+ + H2O <=> (2S,4S)-4-Hydroxy-2,3,4,5-tetrahydrodipicolinate + NADPH + H+ (R04199, EC 1.17.1.8). Catalysed by 4-hydroxy-tetrahydrodipicolinate reductase: dapB.
5) 2,3,4,5-Tetrahydrodipicolinate => N-Succinyl-2-L-amino-6-oxoheptanedioate. Succinyl-CoA + 2,3,4,5-Tetrahydrodipicolinate + H2O <=> CoA + N-Succinyl-2-L-amino-6-oxoheptanedioate (R04365, EC 2.3.1.117). Catalysed by 2,3,4,5-tetrahydropyridine-2,6-dicarboxylate N-succinyltransferase: dapD (PTI97_02315).
6) N-Succinyl-2-L-amino-6-oxoheptanedioate <=> N-Succinyl-LL-2,6-diaminoheptanedioate. Reaction R04475. No gene is listed for this step.
7) N-Succinyl-LL-2,6-diaminoheptanedioate => LL-2,6-Diaminoheptanedioate. N-Succinyl-LL-2,6-diaminoheptanedioate + H2O <=> Succinate + LL-2,6-Diaminoheptanedioate (R02734, EC 3.5.1.18). Catalysed by succinyl-diaminopimelate desuccinylase: pepV (PTI97_09335).
8) LL-2,6-Diaminoheptanedioate <=> meso-2,6-Diaminoheptanedioate. Reaction R02735. No gene is listed for this step.
9) meso-2,6-Diaminoheptanedioate => L-Lysine. meso-2,6-Diaminoheptanedioate <=> L-Lysine + CO2 (R00451, EC 4.1.1.20). Catalysed by diaminopimelate decarboxylase: lysA (PTI97_02330).

Further reactions:
- N6-Acetyl-LL-2,6-diaminoheptanedioate <=> LL-2,6-Diaminoheptanedioate. N6-Acetyl-LL-2,6-diaminoheptanedioate + H2O <=> Acetate + LL-2,6-Diaminoheptanedioate (R02733, EC 3.5.1.47). Catalysed by N-acetyldiaminopimelate deacetylase: PTI97_04955.
- meso-2,6-Diaminoheptanedioate => UDP-N-acetylmuramoyl-L-alanyl-gamma-D-glutamyl-meso-2,6-diaminopimelate. ATP + UDP-N-acetylmuramoyl-L-alanyl-D-glutamate + meso-2,6-Diaminoheptanedioate <=> ADP + Orthophosphate + UDP-N-acetylmuramoyl-L-alanyl-gamma-D-glutamyl-meso-2,6-diaminopimelate (R02788, EC 6.3.2.13). Catalysed by UDP-N-acetylmuramoyl-L-alanyl-D-glutamate--2,6-diaminopimelate ligase: PTI97_05895, PTI97_12850.
- UDP-N-acetylmuramoyl-L-alanyl-gamma-D-glutamyl-meso-2,6-diaminopimelate => UDP-N-acetylmuramoyl-L-alanyl-D-glutamyl-6-carboxy-L-lysyl-D-alanyl-D-alanine. ATP + UDP-N-acetylmuramoyl-L-alanyl-gamma-D-glutamyl-meso-2,6-diaminopimelate + D-Alanyl-D-alanine <=> ADP + Orthophosphate + UDP-N-acetylmuramoyl-L-alanyl-D-glutamyl-6-carboxy-L-lysyl-D-alanyl-D-alanine (R04617, EC 6.3.2.10). Catalysed by UDP-N-acetylmuramoyl-tripeptide--D-alanyl-D-alanine ligase: PTI97_05245.
